L-phenylalanine biosynthesis in Arachis duranensis

Class: Amino-acid biosynthesis. Proteins placed by automatic annotation (unreviewed entries).

Sub-pathway: L-phenylalanine from L-arogenate
Step 1 of 1: arogenate dehydratase (EC 4.2.1.91). Genes: LOC107461874 (A0A6P4B435), LOC107462091 (A0A6P4BDW0), LOC107476433 (A0A6P4CIH1)
  L-arogenate + H(+) = L-phenylalanine + CO2 + H2O [RHEA:12536]

Sub-pathway: phenylpyruvate from prephenate
Step 1 of 1: prephenate dehydratase (EC 4.2.1.51); arogenate dehydratase (EC 4.2.1.91). Genes: LOC107466632 (A0A6P4C6H1), LOC107476918 (A0A6P4CKE0)
  prephenate + H(+) = 3-phenylpyruvate + CO2 + H2O [RHEA:21648]
  L-arogenate + H(+) = L-phenylalanine + CO2 + H2O [RHEA:12536]
